A KEGG organism pathway
Organism: Mesorhizobium loti NZP2037 (Prokaryotes > Bacteria > Alphaproteobacteria > Mesorhizobium)
Genes are placed on KEGG's reference pathway by orthology. The organism may not use every step.

Reactions
- L-Tyrosine <=> 3-(4-Hydroxyphenyl)pyruvate. L-Tyrosine + 2-Oxoglutarate <=> 3-(4-Hydroxyphenyl)pyruvate + L-Glutamate (R00734, EC 2.6.1.1, 2.6.1.9). Catalysed by aspartate aminotransferase: A9174_12020, A9174_32580; aspartate aminotransferase: A9174_23180; histidinol-phosphate aminotransferase: A9174_07885, A9174_27485, A9174_30075, A9174_30145, A9174_33035.
- Prephenate => 3-(4-Hydroxyphenyl)pyruvate. Prephenate + NAD+ <=> 3-(4-Hydroxyphenyl)pyruvate + CO2 + NADH + H+ (R01728, EC 1.3.1.12). Catalysed by cyclohexadieny/prephenate dehydrogenase: A9174_07890.

Name of this pathway: Novobiocin biosynthesis - Mesorhizobium loti NZP2037
KEGG pathway mln00401
Class: Metabolism > Biosynthesis of other secondary metabolites
